Organism: Aeribacillus pallidus. Proteins placed by automatic annotation (unreviewed entries).

Sub-pathway: S-methyl-5-thio-alpha-D-ribose 1-phosphate from S-methyl-5'-thioadenosine (hydrolase route)
Step 1 of 2: adenosylhomocysteine nucleosidase (EC 3.2.2.9); methylthioadenosine nucleosidase (EC 3.2.2.16). Genes: mtnN (AZI98_09290, A0A161ZTD0)
  S-methyl-5'-thioadenosine + H2O = 5-(methylsulfanyl)-D-ribose + adenine [RHEA:13617]
  S-adenosyl-L-homocysteine + H2O = S-(5-deoxy-D-ribos-5-yl)-L-homocysteine + adenine [RHEA:17805]
  5'-deoxyadenosine + H2O = 5-deoxy-D-ribose + adenine [RHEA:29859]

Sub-pathway: L-methionine from S-methyl-5-thio-alpha-D-ribose 1-phosphate
Step 1 of 6: S-methyl-5-thioribose-1-phosphate isomerase (EC 5.3.1.23). Genes: mtnA (AZI98_02695, A0A165YW01)
  5-(methylsulfanyl)-alpha-D-ribose 1-phosphate = 5-(methylsulfanyl)-D-ribulose 1-phosphate [RHEA:19989]
Step 2 of 6: methylthioribulose 1-phosphate dehydratase (EC 4.2.1.109). Genes: mtnB (AZI98_02710, A0A165YW09)
  5-(methylsulfanyl)-D-ribulose 1-phosphate = 5-methylsulfanyl-2,3-dioxopentyl phosphate + H2O [RHEA:15549]
Step 3 of 6: 2,3-diketo-5-methylthiopentyl-1-phosphate enolase (EC 5.3.2.5). Genes: mtnW (AZI98_02720, A0A165YW36)
  5-methylsulfanyl-2,3-dioxopentyl phosphate = 2-hydroxy-5-methylsulfanyl-3-oxopent-1-enyl phosphate [RHEA:18769]
Step 4 of 6: 2-hydroxy-3-keto-5-methylthiopentenyl-1-phosphate phosphatase (EC 3.1.3.87). Genes: mtnX (AZI98_02715, A0A161XMH6)
  2-hydroxy-5-methylsulfanyl-3-oxopent-1-enyl phosphate + H2O = 1,2-dihydroxy-5-(methylsulfanyl)pent-1-en-3-one + phosphate [RHEA:14481]
Step 5 of 6: acireductone dioxygenase (Ni(2+)-requiring) (EC 1.13.11.53); acireductone dioxygenase (Fe(2+)-requiring) (EC 1.13.11.54). Genes: mtnD (AZI98_02705, A0A161ZVW8)
  1,2-dihydroxy-5-(methylsulfanyl)pent-1-en-3-one + O2 = 3-(methylsulfanyl)propanoate + CO + formate + 2 H(+) [RHEA:14161]
  1,2-dihydroxy-5-(methylsulfanyl)pent-1-en-3-one + O2 = 4-methylsulfanyl-2-oxobutanoate + formate + 2 H(+) [RHEA:24504]

Pathway: L-methionine biosynthesis via salvage pathway (amino-acid biosynthesis) in Aeribacillus pallidus.
